Organism: Physcomitrium patens
Source: MapMan bin assignment (PLAZA 5.0)

Genes assigned to this bin (1):
- LOC112277273 (pentatricopeptide repeat-containing protein OTP51, chloroplastic)

MapMan bin: RNA processing > organelle machinery > pre-mRNA splicing > plastidial RNA splicing > splicing factor (OTP51)
Identifier: 16.11.4.1.4
Parent bin: RNA processing > organelle machinery > pre-mRNA splicing > plastidial RNA splicing
